Organism: Sorghum bicolor
Source: PlantRegMap (part 3 of 3)
Method: promoter scan with the factor's binding motif, no further support

Genes with the motif in their promoter, continued:
Sobic.010G006300, Sobic.007G035800, Sobic.010G027600, Sobic.001G535200, Sobic.001G107400, Sobic.002G233600, Sobic.001G327900, Sobic.007G082000, Sobic.009G194700, Sobic.001G360000, Sobic.004G106700, Sobic.004G058050, Sobic.003G199900, Sobic.003G009600, Sobic.006G200650, Sobic.001G543200, Sobic.006G205300, Sobic.005G003001, Sobic.001G475200, Sobic.005G178550, Sobic.003G253800, Sobic.003G088100, Sobic.002G038400, Sobic.002G355800, Sobic.002G394600,
Sobic.002G388500, Sobic.004G330600, Sobic.010G277500, Sobic.009G051500, Sobic.010G185350, Sobic.002G263600, Sobic.003G160800, Sobic.001G196100, Sobic.002G368100, Sobic.009G004600, Sobic.002G144600, Sobic.002G048700, Sobic.005G208425, Sobic.008G165700, Sobic.003G405400, Sobic.010G016200, Sobic.004G004800, Sobic.004G101000, Sobic.006G076800, Sobic.002G108800, Sobic.005G183200, Sobic.001G105900, Sobic.006G229700, Sobic.002G209500, Sobic.004G352100,
Sobic.004G316100, Sobic.010G010300, Sobic.004G167900, Sobic.002G133100, Sobic.001G391400, Sobic.003G021100, Sobic.003G178500, Sobic.002G421000, Sobic.003G437500, Sobic.007G135500, Sobic.004G352900, Sobic.003G188300, Sobic.003G016700, Sobic.005G005650, Sobic.003G143100, Sobic.005G165032, Sobic.002G258400, Sobic.007G170300, Sobic.006G041800, Sobic.006G194900, Sobic.004G252800, Sobic.004G141000, Sobic.006G188500, Sobic.003G346500, Sobic.005G075000,
Sobic.K020500, Sobic.005G148700, Sobic.005G005400, Sobic.001G047900, Sobic.001G216100, Sobic.001G191000, Sobic.009G179700, Sobic.002G334200, Sobic.003G214800, Sobic.001G177500, Sobic.001G195200, Sobic.006G031701, Sobic.003G128850, Sobic.004G225200, Sobic.003G270300, Sobic.010G185400, Sobic.007G122800, Sobic.001G181200, Sobic.007G004500, Sobic.009G148950, Sobic.010G114800, Sobic.001G002600, Sobic.004G345800, Sobic.001G495116, Sobic.007G227401,
Sobic.008G013300, Sobic.005G063700, Sobic.001G198500, Sobic.010G259200, Sobic.001G079100, Sobic.001G477500, Sobic.005G090600, Sobic.009G242200, Sobic.002G011500, Sobic.007G189100, Sobic.003G225800, Sobic.003G117900, Sobic.007G064600, Sobic.003G085300, Sobic.001G437600, Sobic.005G068300, Sobic.002G341400, Sobic.009G116000, Sobic.003G439000, Sobic.006G036000, Sobic.005G154100, Sobic.002G003800, Sobic.010G041800, Sobic.006G009000, Sobic.010G087600,
Sobic.003G207000, Sobic.006G080500, Sobic.003G012500, Sobic.007G141300, Sobic.003G070900, Sobic.001G513700, Sobic.010G248200, Sobic.004G314100, Sobic.002G298100, Sobic.004G087600, Sobic.004G350600, Sobic.002G028300, Sobic.010G007900, Sobic.006G185150, Sobic.002G350600, Sobic.009G231300, Sobic.009G067301, Sobic.004G284001, Sobic.004G344700, Sobic.009G255400, Sobic.003G008600, Sobic.007G053800, Sobic.008G103500, Sobic.001G110701, Sobic.001G196700,
Sobic.001G227200, Sobic.007G193200, Sobic.003G413400, Sobic.001G147000, Sobic.002G039900, Sobic.007G202000, Sobic.003G152200, Sobic.004G293600, Sobic.005G059600, Sobic.004G321400, Sobic.001G143200, Sobic.007G125500, Sobic.K022900, Sobic.008G142900, Sobic.009G080450, Sobic.009G010400, Sobic.003G115100, Sobic.009G125300, Sobic.004G189900, Sobic.002G175500, Sobic.010G225950, Sobic.001G314400, Sobic.004G010101, Sobic.007G033700, Sobic.007G004900,
Sobic.001G042800, Sobic.001G365400, Sobic.001G025101, Sobic.008G070200, Sobic.002G300500, Sobic.007G155950, Sobic.008G184400, Sobic.004G008500, Sobic.002G426700, Sobic.006G269700, Sobic.005G074000, Sobic.003G135000, Sobic.005G084850, Sobic.008G171100, Sobic.007G165900, Sobic.007G009600, Sobic.001G416000, Sobic.002G024100, Sobic.005G058800, Sobic.003G378900, Sobic.004G332900, Sobic.001G543500, Sobic.006G007450, Sobic.001G527300, Sobic.001G353300,
Sobic.001G261416, Sobic.006G239600, Sobic.004G342400, Sobic.005G186800, Sobic.005G110424, Sobic.004G225800, Sobic.005G103000, Sobic.001G348100, Sobic.002G400200, Sobic.008G119300, Sobic.008G106100, Sobic.009G031900, Sobic.008G084800, Sobic.010G003900, Sobic.002G396700, Sobic.008G145300, Sobic.005G030300, Sobic.006G268500, Sobic.002G084300, Sobic.004G123400, Sobic.004G135800, Sobic.003G391100, Sobic.002G090700, Sobic.010G196700, Sobic.001G100900,
Sobic.001G007200, Sobic.003G128800, Sobic.002G086200, Sobic.001G360600, Sobic.008G021200, Sobic.004G246500, Sobic.003G006400, Sobic.001G448700, Sobic.003G071901, Sobic.007G174600, Sobic.003G170900, Sobic.007G029500, Sobic.005G007000, Sobic.003G274200, Sobic.001G320500, Sobic.001G529000, Sobic.001G482600, Sobic.006G086700, Sobic.006G208700, Sobic.001G237700, Sobic.001G441500, Sobic.003G251800, Sobic.002G420700, Sobic.009G025300, Sobic.007G094700,
Sobic.003G158201, Sobic.003G020400, Sobic.001G512700, Sobic.007G002800, Sobic.003G195400, Sobic.009G146900, Sobic.010G262000, Sobic.010G225100, Sobic.004G317700, Sobic.004G227400, Sobic.003G353800, Sobic.007G016200, Sobic.005G166500, Sobic.008G087900, Sobic.004G169000, Sobic.001G317500, Sobic.002G338400, Sobic.002G055900, Sobic.010G069700, Sobic.005G076100, Sobic.006G212500, Sobic.001G187000, Sobic.001G536600, Sobic.004G101500, Sobic.009G178200,
Sobic.004G137900, Sobic.005G070400, Sobic.006G192266, Sobic.007G191900, Sobic.009G006100, Sobic.004G099050, Sobic.006G102400, Sobic.010G080700, Sobic.005G232200, Sobic.008G009800, Sobic.003G108000, Sobic.001G442900, Sobic.010G112700, Sobic.001G361700, Sobic.009G191400, Sobic.004G201700, Sobic.006G037401, Sobic.010G092550, Sobic.008G044500, Sobic.001G297200, Sobic.010G054700, Sobic.008G096000, Sobic.003G007700, Sobic.006G213500, Sobic.003G442601,
Sobic.005G008101, Sobic.001G084900, Sobic.009G168100, Sobic.003G055300, Sobic.009G002200, Sobic.008G046500, Sobic.010G278600, Sobic.006G180800, Sobic.004G075900, Sobic.002G028100, Sobic.001G271600, Sobic.004G158300, Sobic.007G144300, Sobic.008G101000, Sobic.007G095200, Sobic.003G091100, Sobic.005G051050, Sobic.001G124200, Sobic.002G292100, Sobic.005G099600, Sobic.005G003900, Sobic.010G175800, Sobic.005G021500, Sobic.010G002900, Sobic.010G125900,
Sobic.008G018000, Sobic.008G110700, Sobic.010G035700, Sobic.004G254400, Sobic.001G006101, Sobic.004G099650, Sobic.003G144200, Sobic.010G152900, Sobic.008G002600, Sobic.004G043001, Sobic.001G433900, Sobic.003G068600, Sobic.003G071800, Sobic.005G013200, Sobic.004G177100, Sobic.004G060500, Sobic.002G055100, Sobic.007G122700, Sobic.008G156000, Sobic.002G416400, Sobic.001G068000, Sobic.010G207600, Sobic.002G259400, Sobic.004G017300, Sobic.009G058500,
Sobic.010G024800, Sobic.001G272532, Sobic.010G097900, Sobic.002G431200, Sobic.008G180800, Sobic.002G037900, Sobic.009G083450, Sobic.002G213500, Sobic.003G406300, Sobic.003G122000, Sobic.009G161300, Sobic.001G180600, Sobic.001G389100, Sobic.008G102850, Sobic.003G242600, Sobic.003G009650, Sobic.001G400500, Sobic.003G254000, Sobic.005G036700, Sobic.010G118401, Sobic.008G078900, Sobic.010G003700, Sobic.K031800, Sobic.006G057866, Sobic.002G408300,
Sobic.004G072100, Sobic.002G409600, Sobic.001G452300, Sobic.002G047400, Sobic.002G089400, Sobic.009G151400, Sobic.009G003300, Sobic.004G117900, Sobic.009G151600, Sobic.004G300000, Sobic.010G275800, Sobic.003G020600, Sobic.004G072800, Sobic.002G119500, Sobic.006G158100, Sobic.008G057600, Sobic.010G006800, Sobic.001G478800, Sobic.007G040500, Sobic.004G336000, Sobic.004G281300, Sobic.007G091500, Sobic.001G118700, Sobic.008G147200, Sobic.007G080300,
Sobic.007G137501, Sobic.009G105100, Sobic.006G251301, Sobic.001G432900, Sobic.005G193900, Sobic.009G028300, Sobic.001G534300, Sobic.005G149600, Sobic.003G170100, Sobic.004G183701, Sobic.002G416150, Sobic.010G263151, Sobic.003G405500, Sobic.008G131800, Sobic.001G228100, Sobic.004G127132, Sobic.010G021500, Sobic.008G004700, Sobic.004G099400, Sobic.006G119100, Sobic.001G063200, Sobic.002G250550, Sobic.008G141100, Sobic.003G202100, Sobic.004G326800,
Sobic.004G336200, Sobic.003G428900, Sobic.001G397200, Sobic.009G102000, Sobic.009G001800, Sobic.008G127700, Sobic.005G005100, Sobic.009G027200, Sobic.003G236300, Sobic.009G150800, Sobic.007G204200, Sobic.001G181800, Sobic.002G201000, Sobic.001G183666, Sobic.006G010500, Sobic.005G198400, Sobic.002G127900, Sobic.002G137601, Sobic.002G423800, Sobic.001G526200, Sobic.004G241500, Sobic.009G111050, Sobic.001G153200, Sobic.005G060100, Sobic.003G340400,
Sobic.002G390800, Sobic.004G315850, Sobic.008G082400, Sobic.004G269100, Sobic.001G226100, Sobic.010G225251, Sobic.002G228800, Sobic.003G144600, Sobic.007G009700, Sobic.005G229700, Sobic.006G208050, Sobic.005G107300, Sobic.001G095100, Sobic.007G157100, Sobic.008G053500, Sobic.004G245700, Sobic.001G283600, Sobic.010G077300, Sobic.004G239700, Sobic.008G110200, Sobic.002G007200, Sobic.008G129000, Sobic.001G271500, Sobic.002G004200, Sobic.001G260300,
Sobic.009G049701, Sobic.004G193300, Sobic.001G256400, Sobic.003G438300, Sobic.003G435300, Sobic.002G112300, Sobic.003G423700, Sobic.009G043700, Sobic.001G265800, Sobic.002G147350, Sobic.006G213400, Sobic.007G027900, Sobic.008G141200, Sobic.006G188800, Sobic.001G105700, Sobic.003G306700, Sobic.002G146100, Sobic.001G225500, Sobic.006G146100, Sobic.003G058001, Sobic.003G240800, Sobic.008G138900, Sobic.007G075400, Sobic.001G174200, Sobic.010G064200,
Sobic.005G144450, Sobic.002G354400, Sobic.004G345400, Sobic.003G102300, Sobic.010G261900, Sobic.002G197000, Sobic.009G149200, Sobic.002G231600, Sobic.007G043000, Sobic.003G365100, Sobic.004G084900, Sobic.004G283900, Sobic.002G260000, Sobic.001G316500, Sobic.001G148000, Sobic.001G076850, Sobic.004G024300, Sobic.001G297300, Sobic.002G003300, Sobic.006G083900, Sobic.009G015700, Sobic.003G072700, Sobic.007G006700, Sobic.004G168800, Sobic.002G077600,
Sobic.005G164700, Sobic.006G054200, Sobic.005G115800, Sobic.006G220000, Sobic.001G464800, Sobic.007G036900, Sobic.006G249050, Sobic.003G285300, Sobic.008G109500, Sobic.010G128900, Sobic.006G245300, Sobic.004G053000, Sobic.004G235801, Sobic.001G013100, Sobic.002G012200, Sobic.004G335100, Sobic.008G027500, Sobic.010G274900, Sobic.002G152900, Sobic.006G042200, Sobic.001G026200, Sobic.008G023100, Sobic.001G509000, Sobic.010G279900, Sobic.010G231900,
Sobic.002G318501, Sobic.002G147200, Sobic.007G213925, Sobic.009G253450, Sobic.004G331800, Sobic.001G538700, Sobic.003G214300, Sobic.009G226100, Sobic.001G346300, Sobic.004G325700, Sobic.003G059250, Sobic.006G149800, Sobic.008G109400, Sobic.003G102900, Sobic.001G339000, Sobic.008G175100, Sobic.009G115200, Sobic.006G270700, Sobic.010G154000, Sobic.001G000100, Sobic.001G186300, Sobic.005G018400, Sobic.010G263200, Sobic.004G279700, Sobic.007G137800,
Sobic.006G058900, Sobic.010G157600, Sobic.003G313000, Sobic.006G016350, Sobic.007G038000, Sobic.003G052700, Sobic.008G130400, Sobic.001G467100, Sobic.007G176900, Sobic.006G116300, Sobic.003G078700, Sobic.006G234100, Sobic.007G099133, Sobic.010G277100, Sobic.001G151200, Sobic.010G085200, Sobic.003G205200, Sobic.003G203500, Sobic.002G123100, Sobic.007G000300, Sobic.008G152200, Sobic.003G115800, Sobic.003G167825, Sobic.010G114900, Sobic.003G123300,
Sobic.006G278700, Sobic.002G431000, Sobic.002G159500, Sobic.003G167900, Sobic.010G091900, Sobic.005G131550, Sobic.010G015500, Sobic.007G152300, Sobic.004G256200, Sobic.001G078400, Sobic.004G137200, Sobic.001G139001, Sobic.010G276850, Sobic.007G216700, Sobic.007G223250, Sobic.005G003800, Sobic.006G122000, Sobic.001G158200, Sobic.006G144400, Sobic.009G165700, Sobic.005G036600, Sobic.001G173300, Sobic.009G077500, Sobic.005G017500, Sobic.001G309100,
Sobic.009G012600, Sobic.006G138100, Sobic.010G164350, Sobic.008G139300, Sobic.002G100950, Sobic.001G083200, Sobic.006G226300, Sobic.001G257650, Sobic.003G063700, Sobic.001G222200, Sobic.006G095300, Sobic.008G006400, Sobic.001G518600, Sobic.004G125200, Sobic.004G313800, Sobic.010G038900, Sobic.006G075700, Sobic.001G434700, Sobic.008G105300, Sobic.009G105800, Sobic.010G001200, Sobic.001G286000, Sobic.009G250300, Sobic.005G075400, Sobic.001G231100,
Sobic.002G266600, Sobic.006G213800, Sobic.005G164966, Sobic.007G073800, Sobic.010G185300, Sobic.001G355600, Sobic.001G384400, Sobic.006G180100, Sobic.010G095000, Sobic.001G375900, Sobic.005G082400, Sobic.009G252600, Sobic.008G186500, Sobic.010G120700, Sobic.001G199200, Sobic.004G081201, Sobic.005G028000, Sobic.002G375900, Sobic.009G098150, Sobic.007G209700, Sobic.008G164800, Sobic.006G262200, Sobic.006G034900, Sobic.007G031900, Sobic.008G179800,
Sobic.003G349100, Sobic.002G211200, Sobic.003G083200, Sobic.001G523000, Sobic.010G073800, Sobic.001G183200, Sobic.008G169400, Sobic.009G022200, Sobic.005G226450, Sobic.006G281300, Sobic.007G220300, Sobic.009G001100, Sobic.006G032500, Sobic.001G122100, Sobic.004G349400, Sobic.004G097500, Sobic.001G247700, Sobic.006G111800, Sobic.003G383700, Sobic.007G042600, Sobic.009G230400, Sobic.009G220300, Sobic.009G057300, Sobic.001G046200, Sobic.002G071000,
Sobic.002G152100, Sobic.005G032600, Sobic.002G010200, Sobic.010G064600, Sobic.005G135100, Sobic.002G041200, Sobic.002G326650, Sobic.003G050200, Sobic.001G282500, Sobic.002G049600, Sobic.003G198900, Sobic.010G137800, Sobic.007G137300, Sobic.003G105300, Sobic.009G051800, Sobic.005G074800, Sobic.007G032100, Sobic.002G105800, Sobic.006G109200, Sobic.005G139075, Sobic.003G286100, Sobic.008G115800, Sobic.001G143300, Sobic.002G231200, Sobic.006G228100,
Sobic.003G366500, Sobic.009G042600, Sobic.007G199300, Sobic.010G163400, Sobic.002G412300, Sobic.006G280050, Sobic.001G225900, Sobic.004G260100, Sobic.008G091671, Sobic.002G134800, Sobic.001G195600, Sobic.007G015300, Sobic.009G040800, Sobic.008G155000, Sobic.010G037000, Sobic.001G090600, Sobic.006G002900, Sobic.002G077100, Sobic.006G187401, Sobic.007G012900, Sobic.006G162300, Sobic.003G003900, Sobic.010G109200, Sobic.001G305100, Sobic.004G073600,
Sobic.007G062200, Sobic.001G016600, Sobic.003G053700, Sobic.001G290400, Sobic.007G062100, Sobic.009G110500, Sobic.002G030200, Sobic.010G070300, Sobic.008G060000, Sobic.002G079500, Sobic.002G119800, Sobic.004G019400, Sobic.004G283400, Sobic.001G452800, Sobic.002G418100, Sobic.002G393000, Sobic.009G192800, Sobic.010G239900, Sobic.010G272400, Sobic.007G160600, Sobic.008G124500, Sobic.004G270600, Sobic.001G346100, Sobic.004G222600, Sobic.006G136800,
Sobic.010G156100, Sobic.006G123800, Sobic.006G227300, Sobic.006G144800, Sobic.005G108700, Sobic.001G471000, Sobic.007G085700, Sobic.003G128600, Sobic.010G232200, Sobic.001G432500, Sobic.005G071900, Sobic.002G027901, Sobic.002G172500, Sobic.001G033701, Sobic.002G223200, Sobic.001G365500, Sobic.002G181800, Sobic.001G406300, Sobic.009G068500, Sobic.010G216000, Sobic.004G146000, Sobic.004G349450, Sobic.002G379201, Sobic.001G098400, Sobic.010G246066,
Sobic.001G121500, Sobic.008G078200, Sobic.010G144700, Sobic.008G013400, Sobic.008G123500, Sobic.004G185400, Sobic.003G248100, Sobic.005G168200, Sobic.009G024100, Sobic.010G071000, Sobic.010G068500, Sobic.004G358301, Sobic.005G206700, Sobic.010G011500, Sobic.004G094200, Sobic.002G427300, Sobic.007G069500, Sobic.008G092300, Sobic.004G222800, Sobic.010G142600, Sobic.006G009100, Sobic.008G176200, Sobic.001G081100, Sobic.001G255866, Sobic.008G108500,
Sobic.008G139600, Sobic.006G075400, Sobic.008G083650, Sobic.006G215700, Sobic.006G163800, Sobic.005G056100, Sobic.010G014300, Sobic.001G263900, Sobic.003G361500, Sobic.001G043500, Sobic.001G375200, Sobic.008G030100, Sobic.004G023600, Sobic.002G171700, Sobic.001G408300, Sobic.003G345100, Sobic.003G186350, Sobic.005G108801, Sobic.001G149100, Sobic.006G136100, Sobic.002G336000, Sobic.001G534700, Sobic.005G124500, Sobic.010G150200, Sobic.002G358400,
Sobic.006G264000, Sobic.003G291100, Sobic.002G379750, Sobic.003G074900, Sobic.003G239000, Sobic.001G488000, Sobic.001G320800, Sobic.009G022500, Sobic.K014100, Sobic.004G225400, Sobic.003G360400, Sobic.002G368800, Sobic.010G051800, Sobic.002G324100, Sobic.003G154700, Sobic.007G142801, Sobic.002G300700, Sobic.006G214600, Sobic.003G089000, Sobic.002G032000, Sobic.001G086500, Sobic.004G320900, Sobic.007G057600, Sobic.003G310800, Sobic.005G060666,
Sobic.007G120200, Sobic.004G173300, Sobic.001G456900, Sobic.007G200500, Sobic.001G466000, Sobic.002G040700, Sobic.001G214800, Sobic.003G253200, Sobic.010G227000, Sobic.002G256100, Sobic.004G047300, Sobic.001G154200, Sobic.K004900, Sobic.007G146700, Sobic.004G253000, Sobic.004G110500, Sobic.008G191500, Sobic.007G209200, Sobic.001G276700, Sobic.003G194600, Sobic.K000200, Sobic.001G505900, Sobic.004G068200, Sobic.002G237750, Sobic.007G020600,
Sobic.010G090000, Sobic.005G068101, Sobic.009G111600, Sobic.002G254200, Sobic.002G133300, Sobic.010G148600, Sobic.001G233600, Sobic.003G205700, Sobic.003G283600, Sobic.006G070830, Sobic.009G090250, Sobic.003G359200, Sobic.001G319200, Sobic.010G222800, Sobic.007G028700, Sobic.004G150901, Sobic.001G472732, Sobic.010G218300, Sobic.009G195900, Sobic.010G233800, Sobic.002G048501, Sobic.006G215800, Sobic.001G062700, Sobic.002G148400, Sobic.010G191500,
Sobic.004G272200, Sobic.007G188400, Sobic.004G304550, Sobic.003G004800, Sobic.005G049350, Sobic.002G048800, Sobic.006G209200, Sobic.001G526100, Sobic.008G185500, Sobic.009G033800, Sobic.009G080100, Sobic.006G133100, Sobic.010G150700, Sobic.009G159100, Sobic.001G167500, Sobic.009G167201, Sobic.009G093800, Sobic.001G326100, Sobic.001G234200, Sobic.003G309900, Sobic.001G052900, Sobic.003G079775, Sobic.001G069500, Sobic.002G089600, Sobic.007G137700,
Sobic.005G101600, Sobic.005G165850, Sobic.003G323000, Sobic.004G123600, Sobic.003G159700, Sobic.002G081850, Sobic.002G241500, Sobic.009G096566, Sobic.009G178550, Sobic.010G140400, Sobic.001G421900, Sobic.003G411900, Sobic.003G005500, Sobic.002G164800, Sobic.004G071401, Sobic.010G186400, Sobic.K003400, Sobic.004G338800, Sobic.003G248400, Sobic.001G171600, Sobic.005G032700, Sobic.010G201266, Sobic.001G267300, Sobic.009G069700, Sobic.002G063566,
Sobic.005G190400, Sobic.010G148700, Sobic.002G419900, Sobic.003G174100, Sobic.002G303300, Sobic.004G179900, Sobic.010G265100, Sobic.002G334000, Sobic.007G112450, Sobic.001G356400, Sobic.006G280800, Sobic.002G082300, Sobic.002G369600, Sobic.009G067501, Sobic.001G230300, Sobic.007G113900, Sobic.004G198000, Sobic.009G228700, Sobic.003G183700, Sobic.006G003500, Sobic.001G282900, Sobic.001G535400, Sobic.006G121700, Sobic.001G392700, Sobic.007G001100,
Sobic.003G038500, Sobic.008G123801, Sobic.004G136200, Sobic.003G102600, Sobic.009G069901, Sobic.001G453900, Sobic.003G349000, Sobic.001G381400, Sobic.009G242600, Sobic.002G246500, Sobic.003G300200, Sobic.002G153900, Sobic.004G311200, Sobic.006G208300, Sobic.K013000, Sobic.001G331500, Sobic.002G096501, Sobic.004G065400, Sobic.009G114800, Sobic.001G283800, Sobic.008G175200, Sobic.006G183800, Sobic.007G023600, Sobic.008G072400, Sobic.001G343832,
Sobic.009G001200, Sobic.003G055800, Sobic.003G246600, Sobic.003G130300, Sobic.010G193000, Sobic.004G049800, Sobic.003G232400, Sobic.010G170700, Sobic.009G037500, Sobic.004G230800, Sobic.005G227101, Sobic.002G184400, Sobic.008G168300, Sobic.009G198100, Sobic.001G327300, Sobic.001G062750, Sobic.001G384300, Sobic.005G121600, Sobic.004G086700, Sobic.004G095800, Sobic.001G157000, Sobic.005G048950, Sobic.009G190300, Sobic.001G277900, Sobic.004G007900,
Sobic.002G393500, Sobic.001G448800, Sobic.005G188500, Sobic.005G196800, Sobic.010G133200, Sobic.004G256700, Sobic.002G416000, Sobic.009G054700, Sobic.001G361600, Sobic.006G033900, Sobic.008G117300, Sobic.010G164100, Sobic.005G139225, Sobic.005G220000, Sobic.005G138000, Sobic.008G112800, Sobic.003G061700, Sobic.006G014400, Sobic.007G117400, Sobic.009G055200, Sobic.001G183550, Sobic.001G333300, Sobic.001G276000, Sobic.003G149700, Sobic.002G060750,
Sobic.008G106500, Sobic.003G256200, Sobic.001G219800, Sobic.001G278000, Sobic.002G038866, Sobic.010G217600, Sobic.002G144400, Sobic.006G014700, Sobic.002G252200, Sobic.002G148900, Sobic.005G099300, Sobic.006G162000, Sobic.006G269800, Sobic.002G397650, Sobic.001G409500, Sobic.010G240200, Sobic.009G015200, Sobic.005G074700, Sobic.005G021900, Sobic.010G198600, Sobic.001G055800, Sobic.010G170150, Sobic.007G005400, Sobic.003G377800, Sobic.008G043500,
Sobic.005G084800, Sobic.001G257100, Sobic.005G064800, Sobic.002G344800, Sobic.009G118400, Sobic.006G011800, Sobic.001G046500, Sobic.006G169400, Sobic.007G029800, Sobic.009G049600, Sobic.009G008100, Sobic.004G054300, Sobic.009G076800, Sobic.001G525900, Sobic.001G161500, Sobic.010G209400, Sobic.007G137750, Sobic.004G197200, Sobic.007G142400, Sobic.001G455900, Sobic.010G274800, Sobic.005G066100, Sobic.006G139501, Sobic.004G345001, Sobic.001G245500,
Sobic.001G263100, Sobic.003G211200, Sobic.007G116766, Sobic.004G009800, Sobic.008G096200, Sobic.005G063100, Sobic.004G210300, Sobic.004G166800, Sobic.008G026600, Sobic.004G017900, Sobic.004G210700, Sobic.002G098000, Sobic.002G373500, Sobic.004G238600, Sobic.009G042100, Sobic.003G428300, Sobic.001G006800, Sobic.006G087500, Sobic.006G102600, Sobic.009G008701, Sobic.006G066050, Sobic.010G079200, Sobic.005G054300, Sobic.009G026650, Sobic.005G198100,
Sobic.009G012000, Sobic.008G126800, Sobic.001G290900, Sobic.007G186300, Sobic.003G415200, Sobic.009G122500, Sobic.010G240100, Sobic.010G189000, Sobic.003G345200, Sobic.006G052100, Sobic.001G450500, Sobic.003G397100, Sobic.004G086400, Sobic.002G180000, Sobic.004G174400, Sobic.003G096100, Sobic.002G035800, Sobic.001G402400, Sobic.001G377500, Sobic.005G107400, Sobic.007G094801, Sobic.001G516100, Sobic.010G005000, Sobic.001G200900, Sobic.001G371100,
Sobic.002G399500, Sobic.003G298900, Sobic.003G365200, Sobic.009G153600, Sobic.002G184700, Sobic.010G219700, Sobic.010G073366, Sobic.005G132400, Sobic.001G155800, Sobic.008G109300, Sobic.001G469966, Sobic.002G345000, Sobic.008G112300, Sobic.004G268900, Sobic.007G050600, Sobic.001G035700, Sobic.002G084800, Sobic.006G136500, Sobic.006G102700, Sobic.008G013800, Sobic.003G069100

Regulon: Sobic.010G021200 targets
